Organism: Chitinasiproducens palmae. Proteins placed by automatic annotation (unreviewed entries).

Member: UDP-N-acetylglucosamine diphosphorylase (EC 2.7.7.23); glucosamine-1-phosphate N-acetyltransferase (EC 2.3.1.157). Genes: glmU (SAMN05216551_111111, A0A1H2PTB2)
  N-acetyl-alpha-D-glucosamine 1-phosphate + UTP + H(+) = UDP-N-acetyl-alpha-D-glucosamine + diphosphate [RHEA:13509]
  alpha-D-glucosamine 1-phosphate + acetyl-CoA = N-acetyl-alpha-D-glucosamine 1-phosphate + CoA + H(+) [RHEA:13725]
Member: UDP-3-O-(3-hydroxymyristoyl)glucosamine N-acyltransferase (EC 2.3.1.191). Genes: lpxD (SAMN05216551_10332, A0A1H2PMV3)
  a UDP-3-O-[(3R)-3-hydroxyacyl]-alpha-D-glucosamine + a (3R)-hydroxyacyl-[ACP] = a UDP-2-N,3-O-bis[(3R)-3-hydroxyacyl]-alpha-D-glucosamine + holo-[ACP] + H(+) [RHEA:53836]
Member: lipid-A-disaccharide synthase (EC 2.4.1.182). Genes: lpxB (SAMN05216551_10329, A0A1H2PLT2)
  a lipid X + a UDP-2-N,3-O-bis[(3R)-3-hydroxyacyl]-alpha-D-glucosamine = a lipid A disaccharide + UDP + H(+) [RHEA:67828]

Pathway: LPS lipid A biosynthesis (bacterial outer membrane biogenesis) in Chitinasiproducens palmae.
